Pantothenate/CoA biosynthesis in Deinococcus radiodurans R1 ATCC 13939 DSM 20539

Genome GCF_000008565.1 (Deinococcota); 6 of 13 orthologous groups present.

- PanB, Ketopantoate hydroxymethyltransferase (COG0413; EC 2.1.2.11): DR_RS13465 (WP_010889239.1, 293 aa)
  (6R)-5,10-methylene-5,6,7,8-tetrahydrofolate + 3-methyl-2-oxobutanoate + H2O = 2-dehydropantoate + (6S)-5,6,7,8-tetrahydrofolate
- PanD, Aspartate 1-decarboxylase (COG0853; EC 4.1.1.11): DR_RS03730 (WP_010887363.1, 120 aa)
  L-aspartate + H(+) = beta-alanine + CO2
- PanC, Pantothenate synthetase (pantoate--beta-alanine ligase, AMP-forming) (COG0414; EC 6.3.2.1): DR_RS06020 (WP_227086015.1, 301 aa)
  (R)-pantoate + beta-alanine + ATP = (R)-pantothenate + AMP + diphosphate + H(+)
- CoaBC, Phosphopantothenoylcysteine synthetase (COG0452; EC 4.1.1.36;EC 6.3.2.5): DR_RS03005 (WP_010887224.1, 422 aa)
  N-[(R)-4-phosphopantothenoyl]-L-cysteine + H(+) = (R)-4'-phosphopantetheine + CO2; (R)-4'-phosphopantothenate + L-cysteine + CTP = N-[(R)-4-phosphopantothenoyl]-L-cysteine + CMP + diphosphate + H(+)
- CoaD, Phosphopantetheine adenylyltransferase (COG0669; EC 2.7.7.3): DR_RS03345 (WP_010887287.1, 167 aa)
  (R)-4'-phosphopantetheine + ATP + H(+) = 3'-dephospho-CoA + diphosphate
- CoaE, Dephospho-CoA kinase (COG0237; EC 2.7.1.24): DR_RS09685 (WP_010888527.1, 207 aa)
  3'-dephospho-CoA + ATP = ADP + CoA + H(+)
Not found in this genome: PanE (COG1893), GadA (COG0076), aPPS (COG1701), CoaA (COG1072), PanK (COG5146), PoK (COG1829), CAB4 (COG1019)
